Tetrahydrofolate interconversion in Thermoclostridium caenicola

Class: One-carbon metabolism. Proteins placed by automatic annotation (unreviewed entries).

Member: glycine hydroxymethyltransferase (EC 2.1.2.1). Genes: glyA (SAMN05444373_10891, A0A1M6KP46)
  (6R)-5,10-methylene-5,6,7,8-tetrahydrofolate + glycine + H2O = (6S)-5,6,7,8-tetrahydrofolate + L-serine [RHEA:15481]
Member: methylenetetrahydrofolate reductase (NADH) (EC 1.5.1.54); methylenetetrahydrofolate reductase [NAD(P)H] (EC 1.5.1.20). Genes: SAMN05444373_104418 (A0A1M6IJZ0)
  (6S)-5-methyl-5,6,7,8-tetrahydrofolate + NAD(+) = (6R)-5,10-methylene-5,6,7,8-tetrahydrofolate + NADH + H(+) [RHEA:19821]
Member: formate--tetrahydrofolate ligase (EC 6.3.4.3). Genes: fhs (SAMN05444373_100820, A0A1M6DLC0)
  (6S)-5,6,7,8-tetrahydrofolate + formate + ATP = (6R)-10-formyltetrahydrofolate + ADP + phosphate [RHEA:20221]
Member: methylenetetrahydrofolate dehydrogenase (NADP(+)) (EC 1.5.1.5); methenyltetrahydrofolate cyclohydrolase (EC 3.5.4.9). Genes: folD (SAMN05444373_105613, A0A1M6JG81)
  (6R)-5,10-methylene-5,6,7,8-tetrahydrofolate + NADP(+) = (6R)-5,10-methenyltetrahydrofolate + NADPH [RHEA:22812]
  (6R)-5,10-methenyltetrahydrofolate + H2O = (6R)-10-formyltetrahydrofolate + H(+) [RHEA:23700]
